L-methionine biosynthesis via de novo pathway in Litoreibacter albidus

Class: Amino-acid biosynthesis. Proteins placed by automatic annotation (unreviewed entries).

Sub-pathway: L-homocysteine from O-succinyl-L-homoserine
Step 1 of 1. Genes: metZ (SAMN04488001_0755, A0A1H2SB21)
  O-succinyl-L-homoserine + hydrogen sulfide = L-homocysteine + succinate [RHEA:27826]

Sub-pathway: L-homoserine from L-aspartate
Step 1 of 3: aspartate kinase (EC 2.7.2.4). Genes: SAMN04488001_0341 (A0A1H2R026)
  L-aspartate + ATP = 4-phospho-L-aspartate + ADP [RHEA:23776]
Step 2 of 3: aspartate-semialdehyde dehydrogenase (EC 1.2.1.11). Genes: asd (SAMN04488001_1702, A0A1H2W2H0)
  L-aspartate 4-semialdehyde + phosphate + NADP(+) = 4-phospho-L-aspartate + NADPH + H(+) [RHEA:24284]

Sub-pathway: O-acetyl-L-homoserine from L-homoserine
Step 1 of 1: homoserine O-acetyltransferase (EC 2.3.1.31). Genes: metAA (SAMN04488001_1963, A0A1H2XH93)
  L-homoserine + acetyl-CoA = O-acetyl-L-homoserine + CoA [RHEA:13701]

Not placed at a step:
Other members. Genes: SAMN04488001_2408 (A0A1H2Z3G0)
